Organism: Chloebia gouldiae. Proteins placed by automatic annotation (unreviewed entries).

Member: N-acylneuraminate cytidylyltransferase (EC 2.7.7.43). Genes: DV515_00014759 (A0A3L8RX31)
  an N-acylneuraminate + CTP = a CMP-N-acyl-beta-neuraminate + diphosphate [RHEA:11344]

Pathway: N-acetylneuraminate metabolism (amino-sugar metabolism) in Chloebia gouldiae.
